One subsystem of EMBL GEMs Skermanella aerolata KACC 11604 5416T 32, a genome-scale metabolic model of Skermanella aerolata KACC 11604 5416T 32: 11 reactions and 18 genes.
The model file names no subsystems; reactions are grouped by the subsystem or pathway that their identifiers have in BiGG, VMH, KEGG or MetaCyc, so a group may be only a fragment of its pathway.

1. Acetate kinase, EC 2.7.2.15
   Acetate + ATP <=> Acetyl phosphate + ADP  (cytosol)
   Genes: WP_044429170.1 or WP_044432947.1

2. Phosphotransacetylase, EC 2.3.1.8
   Acetyl-CoA + Phosphate <=> Acetyl phosphate + CoA  (cytosol)
   Genes: WP_084721122.1

3. Acetyl-CoA synthetase, EC 6.2.1.1
   Acetate + ATP + CoA => Acetyl-CoA + AMP + Diphosphate  (cytosol)
   Genes: WP_044428228.1 or WP_044434147.1 or WP_044436254.1 or (WP_044436254.1 and WP_084721201.1)

4. Acetaldehyde dehydrogenase (acetylating), EC 1.2.1.10
   Acetaldehyde + CoA + NAD+ <=> Acetyl-CoA + H+ + NADH  (cytosol)
   Genes: WP_044436387.1

5. Aldose reductase (acetol)
   Acetol + H+ + NADPH => (S)-Propane-1,2-diol + NADP+  (cytosol)

6. Lactate racemase, EC 5.1.2.1
   L-Lactate <=> D-Lactate  (cytosol)
   Genes: WP_044433595.1

7. D-Lactaldehyde NAD+ oxidoreductase (glutathione-formylating)
   Reduced glutathione + D-Lactaldehyde + NAD+ <=> H+ + (R)-S-Lactoylglutathione + NADH  (cytosol)
   Genes: WP_044426997.1 or WP_044428823.1

8. Oxaloacetate decarboxylase, EC 4.1.1.3
   H+ + Oxaloacetate => CO2 + Pyruvate  (cytosol)
   Genes: WP_044425311.1

9. Pyruvate decarboxylase, EC 4.1.1.1
   H+ + Pyruvate => Acetaldehyde + CO2  (cytosol)
   Genes: WP_044426046.1

10. Alcohol dehydrogenase  reverse rxn  acetaldehyde   ethanol, EC 1.1.1.71
   Acetaldehyde + H+ + NADH => Ethanol + NAD+  (cytosol)
   Genes: WP_044426653.1 or WP_044435063.1 or WP_044437240.1

11. Alcohol dehydrogenase (ethanol), EC 1.1.1.71
   Ethanol + NAD+ <=> Acetaldehyde + H+ + NADH  (cytosol)
   Genes: WP_044425493.1 or WP_044426653.1 or WP_044426997.1 or WP_044432234.1 or WP_044435063.1 or WP_044437240.1

Subsystem: Pyruvate metabolism